Pathway: Valine, leucine and isoleucine biosynthesis - Halarchaeum sp. CBA1220
KEGG pathway halr00290
Organism: Halarchaeum sp. CBA1220 (Prokaryotes > Archaea > Methanobacteriota > Halarchaeum)
The steps and any description are KEGG's general ones. This genome's genes are matched to them by orthology.
Class: Metabolism > Amino acid metabolism

Valine/isoleucine biosynthesis, pyruvate => valine / 2-oxobutanoate => isoleucine (module M00019, complete in this genome)
1) Pyruvate => (S)-2-Acetolactate. (S)-2-Acetolactate + CO2 <=> 2 Pyruvate (R00226, EC 2.2.1.6). Catalysed by acetolactate synthase I/II/III large subunit: ilvB (EFA46_000915), EFA46_010885; acetolactate synthase I/III small subunit: ilvN (EFA46_000910).
2) (S)-2-Acetolactate <=> 3-Hydroxy-3-methyl-2-oxobutanoic acid (R05071, EC 1.1.1.86). Catalysed by ketol-acid reductoisomerase: ilvC (EFA46_000905).
3) 3-Hydroxy-3-methyl-2-oxobutanoic acid <=> (R)-2,3-Dihydroxy-3-methylbutanoate. (R)-2,3-Dihydroxy-3-methylbutanoate + NADP+ <=> 3-Hydroxy-3-methyl-2-oxobutanoic acid + NADPH + H+ (R04440, EC 1.1.1.86). Catalysed by ketol-acid reductoisomerase: ilvC.
  Alternative to steps 2-3: (S)-2-Acetolactate => (R)-2,3-Dihydroxy-3-methylbutanoate. (R)-2,3-Dihydroxy-3-methylbutanoate + NADP+ <=> (S)-2-Acetolactate + NADPH + H+ (R04439, EC 1.1.1.86). Catalysed by ketol-acid reductoisomerase: ilvC.
4) (R)-2,3-Dihydroxy-3-methylbutanoate => 3-Methyl-2-oxobutanoic acid. (R)-2,3-Dihydroxy-3-methylbutanoate <=> 3-Methyl-2-oxobutanoic acid + H2O (R04441, EC 4.2.1.9). Catalysed by dihydroxy-acid dehydratase: ilvD (EFA46_001295).
5) 3-Methyl-2-oxobutanoic acid => L-Valine. L-Valine + 2-Oxoglutarate <=> 3-Methyl-2-oxobutanoic acid + L-Glutamate (R01214, EC 2.6.1.42). Catalysed by branched-chain amino acid aminotransferase: EFA46_002470, EFA46_006675.
6) New starting compound: 2-Oxobutanoate => (S)-2-Aceto-2-hydroxybutanoate. Pyruvate + 2-Oxobutanoate <=> (S)-2-Aceto-2-hydroxybutanoate + CO2 (R08648, EC 2.2.1.6). Catalysed by acetolactate synthase I/II/III large subunit: ilvB, EFA46_010885; acetolactate synthase I/III small subunit: ilvN.
7) (S)-2-Aceto-2-hydroxybutanoate <=> (R)-3-Hydroxy-3-methyl-2-oxopentanoate (R05069, EC 1.1.1.86). Catalysed by ketol-acid reductoisomerase: ilvC.
8) (R)-3-Hydroxy-3-methyl-2-oxopentanoate <=> (R)-2,3-Dihydroxy-3-methylpentanoate. (R)-2,3-Dihydroxy-3-methylpentanoate + NADP+ <=> (R)-3-Hydroxy-3-methyl-2-oxopentanoate + NADPH + H+ (R05068, EC 1.1.1.86). Catalysed by ketol-acid reductoisomerase: ilvC.
9) (R)-2,3-Dihydroxy-3-methylpentanoate => (S)-3-Methyl-2-oxopentanoic acid. (R)-2,3-Dihydroxy-3-methylpentanoate <=> (S)-3-Methyl-2-oxopentanoic acid + H2O (R05070, EC 4.2.1.9). Catalysed by dihydroxy-acid dehydratase: ilvD.
10) (S)-3-Methyl-2-oxopentanoic acid => L-Isoleucine. L-Isoleucine + 2-Oxoglutarate <=> (S)-3-Methyl-2-oxopentanoic acid + L-Glutamate (R02199, EC 2.6.1.42). Catalysed by branched-chain amino acid aminotransferase: EFA46_002470, EFA46_006675.

Isoleucine biosynthesis, pyruvate => 2-oxobutanoate (module M00535, complete in this genome)
1) Pyruvate => (R)-2-Methylmalate. Acetyl-CoA + Pyruvate + H2O <=> (R)-2-Methylmalate + CoA (R07399, EC 2.3.3.21). Catalysed by (R)-citramalate synthase: EFA46_005785.
2) (R)-2-Methylmalate => 2-Methylmaleate. (R)-2-Methylmalate <=> 2-Methylmaleate + H2O (R03896, EC 4.2.1.35). Catalysed by 3-isopropylmalate/(R)-2-methylmalate dehydratase large subunit: leuC (EFA46_000900); 3-isopropylmalate/(R)-2-methylmalate dehydratase small subunit: leuD (EFA46_000895).
3) 2-Methylmaleate => D-erythro-3-Methylmalate. 2-Methylmaleate + H2O <=> D-erythro-3-Methylmalate (R03898, EC 4.2.1.35). Catalysed by 3-isopropylmalate/(R)-2-methylmalate dehydratase large subunit: leuC; 3-isopropylmalate/(R)-2-methylmalate dehydratase small subunit: leuD.
4) D-erythro-3-Methylmalate => 2-Oxobutanoate. 2-Oxobutanoate + CO2 + NADH + H+ <=> D-erythro-3-Methylmalate + NAD+ (R00994, EC 1.1.1.85). Catalysed by 3-isopropylmalate dehydrogenase: EFA46_000890.

Leucine biosynthesis, 2-oxoisovalerate => 2-oxoisocaproate (module M00432, complete in this genome)
1) 3-Methyl-2-oxobutanoic acid + Acetyl-CoA => alpha-Isopropylmalate. alpha-Isopropylmalate + CoA <=> Acetyl-CoA + 3-Methyl-2-oxobutanoic acid + H2O (R01213, EC 2.3.3.13). Catalysed by 2-isopropylmalate synthase: EFA46_000920.
2) alpha-Isopropylmalate <=> (2R,3S)-3-Isopropylmalate. alpha-Isopropylmalate <=> 2-Isopropylmaleate + H2O (R03968, EC 4.2.1.33). Catalysed by 3-isopropylmalate/(R)-2-methylmalate dehydratase large subunit: leuC; 3-isopropylmalate/(R)-2-methylmalate dehydratase small subunit: leuD. Then: (2R,3S)-3-Isopropylmalate <=> 2-Isopropylmaleate + H2O (R04001, EC 4.2.1.33). Catalysed by 3-isopropylmalate/(R)-2-methylmalate dehydratase large subunit: leuC; 3-isopropylmalate/(R)-2-methylmalate dehydratase small subunit: leuD.
3) (2R,3S)-3-Isopropylmalate => 4-Methyl-2-oxopentanoate. (2R,3S)-3-Isopropylmalate + NAD+ <=> (2S)-2-Isopropyl-3-oxosuccinate + NADH + H+ (R04426, EC 1.1.1.85). Catalysed by 3-isopropylmalate dehydrogenase: EFA46_000890. Then: 4-Methyl-2-oxopentanoate + CO2 <=> (2S)-2-Isopropyl-3-oxosuccinate (R01652). Non-enzymatic.

Further reactions
  L-Threonine => 2-Oxobutanoate. L-Threonine <=> 2-Oxobutanoate + Ammonia (R00996, EC 4.3.1.19). Catalysed by threonine dehydratase: EFA46_002885, EFA46_013985.
  L-Leucine <=> 4-Methyl-2-oxopentanoate. L-Leucine + 2-Oxoglutarate <=> 4-Methyl-2-oxopentanoate + L-Glutamate (R01090, EC 2.6.1.42). Catalysed by branched-chain amino acid aminotransferase: EFA46_002470, EFA46_006675.

Modules complete in this genome
  Valine/isoleucine biosynthesis, pyruvate => valine / 2-oxobutanoate => isoleucine (M00019)
  Isoleucine biosynthesis, pyruvate => 2-oxobutanoate (M00535)
  Isoleucine biosynthesis, threonine => 2-oxobutanoate => isoleucine (M00570)
  Leucine biosynthesis, 2-oxoisovalerate => 2-oxoisocaproate (M00432)
